DUMP biosynthesis in Cronobacter turicensis z3032

Class: Pyrimidine metabolism. Proteins placed by automatic annotation (unreviewed entries).

Sub-pathway: dUMP from dCTP (dUTP route)
Step 1 of 2: dCTP deaminase (EC 3.5.4.13). Genes: dcd (Ctu_27620, C9XVY7)
  dCTP + H2O + H(+) = dUTP + NH4(+) [RHEA:22680]
Step 2 of 2: dUTP diphosphatase (EC 3.6.1.23). Genes: dut (Ctu_41450, C9Y3A3)
  dUTP + H2O = dUMP + diphosphate + H(+) [RHEA:10248]
